Pathway: Glycerolipid metabolism - Enterobacter lignolyticus SCF1
KEGG pathway esc00561
Organism: Enterobacter lignolyticus SCF1 (Prokaryotes > Bacteria > Enterobacteria > Pluralibacter)
Projected from a reference pathway through KEGG orthologs, so not all of it need apply to this organism.
Class: Metabolism > Lipid metabolism

## Reactions
* sn-Glycerol 3-phosphate => 1-Acyl-sn-glycerol 3-phosphate. sn-Glycerol 3-phosphate + Acyl-CoA <=> 1-Acyl-sn-glycerol 3-phosphate + CoA (R00851, EC 2.3.1.15). Catalysed by glycerol-3-phosphate O-acyltransferase: Entcl_4127.
* 1-Acyl-sn-glycerol 3-phosphate => Phosphatidate. Phosphatidate + CoA <=> 1-Acyl-sn-glycerol 3-phosphate + Acyl-CoA (R02241, EC 2.3.1.51). Catalysed by 1-acyl-sn-glycerol-3-phosphate acyltransferase: Entcl_0734.
* Glycerol => sn-Glycerol 3-phosphate. ATP + Glycerol <=> ADP + sn-Glycerol 3-phosphate (R00847, EC 2.7.1.30). Catalysed by glycerol kinase: Entcl_0085.
* Acyl phosphate + sn-Glycerol 3-phosphate => 1-Acyl-sn-glycerol 3-phosphate. Acyl phosphate + sn-Glycerol 3-phosphate <=> 1-Acyl-sn-glycerol 3-phosphate + Orthophosphate (R12241, EC 2.3.1.275). Catalysed by acyl phosphate:glycerol-3-phosphate acyltransferase: Entcl_0700.
* 1,2-Diacyl-sn-glycerol => Phosphatidate. ATP + 1,2-Diacyl-sn-glycerol <=> ADP + Phosphatidate (R02240, EC 2.7.1.107). Catalysed by diacylglycerol kinase (ATP): Entcl_4126.
* Digalactosyl-diacylglycerol => 1,2-Diacyl-3-beta-D-galactosyl-sn-glycerol. Digalactosyl-diacylglycerol + H2O <=> 1,2-Diacyl-3-beta-D-galactosyl-sn-glycerol + D-Galactose (R04470, EC 3.2.1.22). Catalysed by alpha-galactosidase: Entcl_3271.
* Glycerol <=> Glycerone. Glycerol + NAD+ <=> Glycerone + NADH + H+ (R01034, EC 1.1.1.6). Catalysed by glycerol dehydrogenase: Entcl_3458, Entcl_4294.
* Glycerone => Glycerone phosphate. Phosphoenolpyruvate + Glycerone <=> Pyruvate + Glycerone phosphate (R01012, EC 2.7.1.121). Catalysed by phosphoenolpyruvate---glycerone phosphotransferase subunit DhaK: Entcl_3457, Entcl_3506, Entcl_4259; phosphoenolpyruvate---glycerone phosphotransferase subunit DhaL: Entcl_3456, Entcl_3507, Entcl_4258; phosphoenolpyruvate---glycerone phosphotransferase subunit DhaM: Entcl_3455.
* D-Glyceraldehyde <=> D-Glycerate. D-Glyceraldehyde + NAD+ + H2O <=> D-Glycerate + NADH + H+ (R01752, EC 1.2.1.3). Catalysed by aldehyde dehydrogenase (NAD+): Entcl_0755.
* D-Glycerate => 2-Phospho-D-glycerate. D-Glycerate + ATP <=> 2-Phospho-D-glycerate + ADP (R08572, EC 2.7.1.165). Catalysed by glycerate 2-kinase: Entcl_1287, Entcl_3500.
* Acyl-[acyl-carrier protein] => Acyl phosphate. Acyl-[acyl-carrier protein] + Orthophosphate <=> Acyl phosphate + Acyl-carrier protein (R12240, EC 2.3.1.274). Catalysed by phosphate acyltransferase: Entcl_2703.
